Peptidoglycan biosynthesis in Mucilaginibacter gilvus

Class: Cell wall biogenesis. Proteins placed by automatic annotation (unreviewed entries).

Member: D-alanine--D-alanine ligase (EC 6.3.2.4). Genes: ddl (EPL05_23645, A0A444MH77)
  2 D-alanine + ATP = D-alanyl-D-alanine + ADP + phosphate + H(+) [RHEA:11224]
Member: UDP-N-acetylmuramate dehydrogenase (EC 1.3.1.98). Genes: murB (EPL05_02295, A0A3S3V3U0)
  UDP-N-acetyl-alpha-D-muramate + NADP(+) = UDP-N-acetyl-3-O-(1-carboxyvinyl)-alpha-D-glucosamine + NADPH + H(+) [RHEA:12248]
Member: glutamate racemase (EC 5.1.1.3). Genes: murI (EPL05_13900, A0A444MN89)
  L-glutamate = D-glutamate [RHEA:12813]
Member: UDP-N-acetylmuramoyl-L-alanine--D-glutamate ligase (EC 6.3.2.9). Genes: murD (EPL05_01790, A0A444MUK5)
  UDP-N-acetyl-alpha-D-muramoyl-L-alanine + D-glutamate + ATP = UDP-N-acetyl-alpha-D-muramoyl-L-alanyl-D-glutamate + ADP + phosphate + H(+) [RHEA:16429]
Member: UDP-N-acetylglucosamine 1-carboxyvinyltransferase (EC 2.5.1.7). Genes: murA (EPL05_00275, A0A444MTR4)
  phosphoenolpyruvate + UDP-N-acetyl-alpha-D-glucosamine = UDP-N-acetyl-3-O-(1-carboxyvinyl)-alpha-D-glucosamine + phosphate [RHEA:18681]
Member: UDP-N-acetylmuramate--L-alanine ligase (EC 6.3.2.8). Genes: murC (EPL05_01775, A0A3S3V3P1)
  UDP-N-acetyl-alpha-D-muramate + L-alanine + ATP = UDP-N-acetyl-alpha-D-muramoyl-L-alanine + ADP + phosphate + H(+) [RHEA:23372]
Member: UDP-N-acetylmuramoyl-L-alanyl-D-glutamate--2,6-diaminopimelate ligase (EC 6.3.2.13). Genes: murE (EPL05_01800, A0A3S3Z4N2)
  UDP-N-acetyl-alpha-D-muramoyl-L-alanyl-D-glutamate + meso-2,6-diaminopimelate + ATP = UDP-N-acetyl-alpha-D-muramoyl-L-alanyl-gamma-D-glutamyl-meso-2,6-diaminopimelate + ADP + phosphate + H(+) [RHEA:23676]
Member: peptidoglycan glycosyltransferase (EC 2.4.99.28). Genes: mtgA (EPL05_20750, A0A3S3UJR8)
  [GlcNAc-(1->4)-Mur2Ac(oyl-L-Ala-gamma-D-Glu-L-Lys-D-Ala-D-Ala)](n)-di-trans,octa-cis-undecaprenyl diphosphate + beta-D-GlcNAc-(1->4)-Mur2Ac(oyl-L-Ala-gamma-D-Glu-L-Lys-D-Ala-D-Ala)-di-trans,octa-cis-undecaprenyl diphosphate = [GlcNAc-(1->4)-Mur2Ac(oyl-L-Ala-gamma-D-Glu-L-Lys-D-Ala-D-Ala)](n+1)-di-trans,octa-cis-undecaprenyl diphosphate + di-trans,octa-cis-undecaprenyl diphosphate + H(+) [RHEA:23708]
Member: UDP-N-acetylmuramoyl-tripeptide--D-alanyl-D-alanine ligase (EC 6.3.2.10). Genes: murF (EPL05_11220, A0A3S3VNT9)
  D-alanyl-D-alanine + UDP-N-acetyl-alpha-D-muramoyl-L-alanyl-gamma-D-glutamyl-meso-2,6-diaminopimelate + ATP = UDP-N-acetyl-alpha-D-muramoyl-L-alanyl-gamma-D-glutamyl-meso-2,6-diaminopimeloyl-D-alanyl-D-alanine + ADP + phosphate + H(+) [RHEA:28374]
Member: phospho-N-acetylmuramoyl-pentapeptide-transferase (EC 2.7.8.13). Genes: mraY (EPL05_01795, A0A444MUK6)
  UDP-N-acetyl-alpha-D-muramoyl-L-alanyl-gamma-D-glutamyl-meso-2,6-diaminopimeloyl-D-alanyl-D-alanine + di-trans,octa-cis-undecaprenyl phosphate = di-trans,octa-cis-undecaprenyl diphospho-N-acetyl-alpha-D-muramoyl-L-alanyl-D-glutamyl-meso-2,6-diaminopimeloyl-D-alanyl-D-alanine + UMP [RHEA:28386]
Member: undecaprenyldiphospho-muramoylpentapeptide beta-N-acetylglucosaminyltransferase (EC 2.4.1.227). Genes: murG (EPL05_01780, A0A444MUG6)
  di-trans,octa-cis-undecaprenyl diphospho-N-acetyl-alpha-D-muramoyl-L-alanyl-D-glutamyl-meso-2,6-diaminopimeloyl-D-alanyl-D-alanine + UDP-N-acetyl-alpha-D-glucosamine = di-trans,octa-cis-undecaprenyl diphospho-[N-acetyl-alpha-D-glucosaminyl-(1->4)]-N-acetyl-alpha-D-muramoyl-L-alanyl-D-glutamyl-meso-2,6-diaminopimeloyl-D-alanyl-D-alanine + UDP + H(+) [RHEA:31227]
Other members. Genes: EPL05_19750 (A0A3S3UQJ0), EPL05_06755 (A0A3S3UT33), EPL05_07485 (A0A3S3V2A3), EPL05_06745 (A0A3S3X9V2), EPL05_01165 (A0A444MU50)
